Acetyl-CoA biosynthesis in Coniochaeta ligniaria NRRL 30616

Class: Metabolic intermediate biosynthesis. Proteins placed by automatic annotation (unreviewed entries).

Sub-pathway: acetyl-CoA from acetate
Step 1 of 2: acetate kinase (EC 2.7.2.1). Genes: CONLIGDRAFT_651249 (A0A1J7J5G2)
  acetate + ATP = acetyl phosphate + ADP [RHEA:11352]
